Pyruvate fermentation in Otariodibacter oris

Class: Fermentation. Proteins placed by automatic annotation (unreviewed entries).

Sub-pathway: formate from pyruvate
Step 1 of 1: formate C-acetyltransferase (EC 2.3.1.54). Genes: DES31_1404 (A0A420XG17)
  formate + acetyl-CoA = pyruvate + CoA [RHEA:11844]
